Organism: Acidipropionibacterium jensenii. Proteins placed by automatic annotation (unreviewed entries).

Sub-pathway: L-glutamate from L-proline
Step 1 of 2: proline dehydrogenase (EC 1.5.5.2). Genes: fadM (NCTC13652_02034, A0A3S4V7X1)
  L-proline + a quinone = (S)-1-pyrroline-5-carboxylate + a quinol + H(+) [RHEA:23784]

Pathway: L-proline degradation into L-glutamate (amino-acid degradation) in Acidipropionibacterium jensenii.
